Organism: Gossypium hirsutum
Source: MapMan bin assignment (PLAZA 5.0)

Genes assigned to this bin (5):
Gohir.D07G042740 Gohir.D07G042820 Gohir.A07G038666 Gohir.A07G038732 Gohir.D07G042780

MapMan bin: RNA biosynthesis > RNA polymerase II-dependent transcription > transcription co-activation > TFIId complex > component TAF2
Identifier: 15.3.4.2.3
Parent bin: RNA biosynthesis > RNA polymerase II-dependent transcription > transcription co-activation > TFIId complex
